Pathway: Fatty acid biosynthesis - Streptomyces tirandamycinicus
KEGG pathway stir00061
Organism: Streptomyces tirandamycinicus (Prokaryotes > Bacteria > Actinomycetota > Streptomyces)
Projected from a reference pathway through KEGG orthologs, so not all of it need apply to this organism.
Class: Metabolism > Lipid metabolism

[Fatty acid biosynthesis, initiation (module M00082, partly present)]
1. Acetyl-CoA <=> Malonyl-CoA. ATP + Acetyl-CoA + HCO3- <=> ADP + Orthophosphate + Malonyl-CoA (R00742, EC 6.4.1.2). Catalysed by acetyl-CoA/propionyl-CoA/long-chain acyl-CoA carboxylase, biotin carboxylase, biotin carboxyl carrier protein: DDW44_19035.
2. Malonyl-CoA => Malonyl-[acyl-carrier protein]. Malonyl-CoA + Acyl-carrier protein <=> CoA + Malonyl-[acyl-carrier protein] (R01626, EC 2.3.1.39). Catalysed by [acyl-carrier-protein] S-malonyltransferase: DDW44_06080.
3. From the substrate of step 1: Acetyl-CoA => Acetyl-[acyl-carrier protein]. Reaction R01624. No gene is listed for this step.
4. Acetyl-[acyl-carrier protein] + Malonyl-[acyl-carrier protein] => Acetoacetyl-[acp]. Acetyl-[acyl-carrier protein] + Malonyl-[acyl-carrier protein] <=> Acetoacetyl-[acp] + CO2 + Acyl-carrier protein (R04355, EC 2.3.1.179). Catalysed by 3-oxoacyl-[acyl-carrier-protein] synthase II: fabF (DDW44_06095).
Alternative to steps 3-4: Acetyl-CoA + Malonyl-[acyl-carrier protein] => Acetoacetyl-[acp]. Acetyl-CoA + Malonyl-[acyl-carrier protein] <=> Acetoacetyl-[acp] + CoA + CO2 (R10707, EC 2.3.1.180). Catalysed by 3-oxoacyl-[acyl-carrier-protein] synthase III: DDW44_00190, DDW44_06085, DDW44_26565, DDW44_27770.

[Further reactions]
Acetoacetyl-[acp] <=> (3R)-3-Hydroxybutanoyl-[acyl-carrier protein]. (3R)-3-Hydroxybutanoyl-[acyl-carrier protein] + NADP+ <=> Acetoacetyl-[acp] + NADPH + H+ (R04533, EC 1.1.1.100). Catalysed by 3-oxoacyl-[acyl-carrier protein] reductase: fabG (DDW44_07505), DDW44_07630, DDW44_10785.
Butyryl-[acp] + Malonyl-[acyl-carrier protein] => 3-Oxohexanoyl-[acp]. Butyryl-[acp] + Malonyl-[acyl-carrier protein] <=> 3-Oxohexanoyl-[acp] + CO2 + Acyl-carrier protein (R04952, EC 2.3.1.179). Catalysed by 3-oxoacyl-[acyl-carrier-protein] synthase II: fabF.
3-Oxohexanoyl-[acp] <=> (3R)-3-Hydroxyhexanoyl-[acyl-carrier protein]. (3R)-3-Hydroxyhexanoyl-[acyl-carrier protein] + NADP+ <=> 3-Oxohexanoyl-[acp] + NADPH + H+ (R04953, EC 1.1.1.100). Catalysed by 3-oxoacyl-[acyl-carrier protein] reductase: fabG, DDW44_07630, DDW44_10785.
Hexanoyl-[acp] + Malonyl-[acyl-carrier protein] => 3-Oxooctanoyl-[acp]. Hexanoyl-[acp] + Malonyl-[acyl-carrier protein] <=> 3-Oxooctanoyl-[acp] + CO2 + Acyl-carrier protein (R04957, EC 2.3.1.179). Catalysed by 3-oxoacyl-[acyl-carrier-protein] synthase II: fabF.
3-Oxooctanoyl-[acp] <=> (3R)-3-Hydroxyoctanoyl-[acyl-carrier protein]. (3R)-3-Hydroxyoctanoyl-[acyl-carrier protein] + NADP+ <=> 3-Oxooctanoyl-[acp] + NADPH + H+ (R04536, EC 1.1.1.100). Catalysed by 3-oxoacyl-[acyl-carrier protein] reductase: fabG, DDW44_07630, DDW44_10785.
Octanoyl-[acp] + Malonyl-[acyl-carrier protein] => 3-Oxodecanoyl-[acp]. Octanoyl-[acp] + Malonyl-[acyl-carrier protein] <=> 3-Oxodecanoyl-[acp] + CO2 + Acyl-carrier protein (R04960, EC 2.3.1.179). Catalysed by 3-oxoacyl-[acyl-carrier-protein] synthase II: fabF.
3-Oxodecanoyl-[acp] <=> (3R)-3-Hydroxydecanoyl-[acyl-carrier protein]. (3R)-3-Hydroxydecanoyl-[acyl-carrier protein] + NADP+ <=> 3-Oxodecanoyl-[acp] + NADPH (R04534, EC 1.1.1.100). Catalysed by 3-oxoacyl-[acyl-carrier protein] reductase: fabG, DDW44_07630, DDW44_10785.
Decanoyl-[acp] + Malonyl-[acyl-carrier protein] => 3-Oxododecanoyl-[acp]. Decanoyl-[acp] + Malonyl-[acyl-carrier protein] <=> 3-Oxododecanoyl-[acp] + CO2 + Acyl-carrier protein (R04963, EC 2.3.1.179). Catalysed by 3-oxoacyl-[acyl-carrier-protein] synthase II: fabF.
3-Oxododecanoyl-[acp] <=> (3R)-3-Hydroxydodecanoyl-[acyl-carrier protein]. (3R)-3-Hydroxydodecanoyl-[acyl-carrier protein] + NADP+ <=> 3-Oxododecanoyl-[acp] + NADPH + H+ (R04964, EC 1.1.1.100). Catalysed by 3-oxoacyl-[acyl-carrier protein] reductase: fabG, DDW44_07630, DDW44_10785.
Dodecanoyl-[acyl-carrier protein] + Malonyl-[acyl-carrier protein] => 3-Oxotetradecanoyl-[acp]. Dodecanoyl-[acyl-carrier protein] + Malonyl-[acyl-carrier protein] <=> 3-Oxotetradecanoyl-[acp] + CO2 + Acyl-carrier protein (R04726, EC 2.3.1.179). Catalysed by 3-oxoacyl-[acyl-carrier-protein] synthase II: fabF.
3-Oxotetradecanoyl-[acp] <=> (3R)-3-Hydroxytetradecanoyl-[acyl-carrier protein]. (3R)-3-Hydroxytetradecanoyl-[acyl-carrier protein] + NADP+ <=> 3-Oxotetradecanoyl-[acp] + NADPH + H+ (R04566, EC 1.1.1.100). Catalysed by 3-oxoacyl-[acyl-carrier protein] reductase: fabG, DDW44_07630, DDW44_10785.
Tetradecanoyl-[acp] + Malonyl-[acyl-carrier protein] => 3-Oxohexadecanoyl-[acp]. Tetradecanoyl-[acp] + Malonyl-[acyl-carrier protein] <=> 3-Oxohexadecanoyl-[acp] + CO2 + Acyl-carrier protein (R04968, EC 2.3.1.179). Catalysed by 3-oxoacyl-[acyl-carrier-protein] synthase II: fabF.
3-Oxohexadecanoyl-[acp] <=> (3R)-3-Hydroxypalmitoyl-[acyl-carrier protein]. (3R)-3-Hydroxypalmitoyl-[acyl-carrier protein] + NADP+ <=> 3-Oxohexadecanoyl-[acp] + NADPH + H+ (R04543, EC 1.1.1.100). Catalysed by 3-oxoacyl-[acyl-carrier protein] reductase: fabG, DDW44_07630, DDW44_10785.
Hexadecanoic acid => Palmitoyl-CoA. ATP + Hexadecanoic acid + CoA <=> AMP + Palmitoyl-CoA + Diphosphate (R01280, EC 6.2.1.3). Catalysed by long-chain-fatty-acid---CoA ligase: DDW44_02530, DDW44_03975, DDW44_06280, DDW44_08095, DDW44_15655, DDW44_26555.
Acyl-[acyl-carrier protein] + Malonyl-[acyl-carrier protein] => 3-Oxoacyl-[acyl-carrier protein]. Acyl-[acyl-carrier protein] + Malonyl-[acyl-carrier protein] <=> 3-Oxoacyl-[acyl-carrier protein] + CO2 + Acyl-carrier protein (R02768, EC 2.3.1.179). Catalysed by 3-oxoacyl-[acyl-carrier-protein] synthase II: fabF.
3-Oxoacyl-[acyl-carrier protein] <=> (3R)-3-Hydroxyacyl-[acyl-carrier protein]. (3R)-3-Hydroxyacyl-[acyl-carrier protein] + NADP+ <=> 3-Oxoacyl-[acyl-carrier protein] + NADPH + H+ (R02767, EC 1.1.1.100). Catalysed by 3-oxoacyl-[acyl-carrier protein] reductase: fabG, DDW44_07630, DDW44_10785.
Hexadecanoyl-[acp] + Malonyl-[acyl-carrier protein] => 3-Oxostearoyl-[acp]. Hexadecanoyl-[acp] + Malonyl-[acyl-carrier protein] <=> 3-Oxostearoyl-[acp] + Acyl-carrier protein + CO2 (R07762, EC 2.3.1.179). Catalysed by 3-oxoacyl-[acyl-carrier-protein] synthase II: fabF.
3-Oxostearoyl-[acp] <=> (3R)-3-Hydroxyoctadecanoyl-[acyl-carrier protein]. 3-Oxostearoyl-[acp] + NADPH + H+ <=> (3R)-3-Hydroxyoctadecanoyl-[acyl-carrier protein] + NADP+ (R07763, EC 1.1.1.100). Catalysed by 3-oxoacyl-[acyl-carrier protein] reductase: fabG, DDW44_07630, DDW44_10785.
Octadecanoyl-[acyl-carrier protein] => Oleoyl-[acyl-carrier protein]. Octadecanoyl-[acyl-carrier protein] + 2 Reduced ferredoxin + Oxygen + 2 H+ <=> Oleoyl-[acyl-carrier protein] + 2 Oxidized ferredoxin + 2 H2O (R03370, EC 1.14.19.2). Catalysed by acyl-[acyl-carrier protein] desaturase: DDW44_27015.
Hexadecanoyl-[acp] => Hexadecenoyl-[acyl-carrier protein]. Hexadecanoyl-[acp] + 2 Reduced ferredoxin + Oxygen + 2 H+ <=> Hexadecenoyl-[acyl-carrier protein] + 2 Oxidized ferredoxin + 2 H2O (R08161, EC 1.14.19.2). Catalysed by acyl-[acyl-carrier protein] desaturase: DDW44_27015.
Long-chain fatty acid => Long-chain acyl-CoA. ATP + Long-chain fatty acid + CoA <=> AMP + Diphosphate + Long-chain acyl-CoA (R00390, EC 6.2.1.3). Catalysed by long-chain-fatty-acid---CoA ligase: DDW44_02530, DDW44_03975, DDW44_06280, DDW44_08095, DDW44_15655, DDW44_26555.

[Other genes on the map]
DDW44_06090: acyl carrier protein [K02078]
DDW44_29580: acyl carrier protein [K02078]

[Modules complete in this genome]
beta-Oxidation, acyl-CoA synthesis (M00086)
